Clusters of the STRING functional association network
Organism: Salmonella bongori NCTC 12419
Each line gives the genes, then the name.

surA, htrA, yaeT, ompH, ppiD, nlpB, yfgL_1, yfiO, smpA, fkpA, ppiC -> Protein insertion into membrane, and SurA N-terminal domain
yaeT, nlpB, yfgL_1, yfiO, smpA -> Protein insertion into membrane
yaeL, ybeD, seqA, STY1184_1, fadR, ycgN, prc, proQ, yejK, yejL, yejM, STY2566, yfcN, sixA, yfcZ, hda_2, rseC, rseB, rseA, rpoE, syd, mutH, nlpI, degQ, degS, slyX, dam, rlmJ, dnaA, mioC, yifE, yihI, menG, yijC, rraB -> Mixed, incl. PDZ domain, and Negative regulation of cellular metabolic process
ybeD, seqA, STY1184_1, fadR, ycgN, prc, proQ, yejK, yejL, yejM, STY2566, yfcN, sixA, yfcZ, hda_2, syd, mutH, nlpI, slyX, dam, rlmJ, dnaA, mioC, yifE, yihI, menG, yijC, rraB -> Mixed, incl. Nuclease inhibitor activity, and Regulation of DNA replication
STY1184_1, fadR, prc, proQ, yejK, yejL, yejM, STY2566, yfcN, sixA, yfcZ, syd, mutH, nlpI, dam, yifE, yihI, menG, yijC, rraB -> Mixed, incl. Nuclease inhibitor activity, and Regulation of fatty acid metabolic process
fadR, prc, proQ, yejK, yejL, yejM, STY2566, syd, mutH, nlpI, dam, yihI, yijC -> Mixed, incl. Regulation of fatty acid metabolic process, and Single-stranded RNA binding
yejK, yejL, yejM, STY2566, syd, yihI -> Mixed, incl. Single-stranded RNA binding, and Negative regulation of organelle organization
dksA, nusB, suhB, rpoD, greA, greB, rpoH, rpoZ, rnpA, rho, nusG, rpoB, rpoC -> Transcription, DNA-templated, and Transcription elongation factor GreA/GreB
yaeL, rseC, rseB, rseA, rpoE, degS -> Mixed, incl. Peptidase M50, and Sigma factor
ygdR_4, SBOV03131, SBG_RS02130, ybdQ, dps, SBOV10341, wrbA, msyB, SBG_RS05825, SBG_RS05835, SBOV12751_1, yeaG, SBG_RS06135, SBOV13211, osmC, uspF, fnr, uspE_1, ygdR_2, SBG_RS08500, SBG_RS08535, yecG, elaB_2, ygaU, SBG_RS12510, ygdR_1, ygdQ, SBG_RS13465, tas_2, slsA, yjbJ, osmY, ytjA -> Mixed, incl. Universal stress protein family, and Bacterial protein of unknown function (DUF903)
ygdR_4, SBOV03131, SBG_RS02130, dps, SBOV10341, wrbA, msyB, SBG_RS05825, SBG_RS05835, SBOV12751_1, yeaG, SBG_RS06135, SBOV13211, osmC, ygdR_2, SBG_RS08535, elaB_2, ygaU, SBG_RS12510, ygdR_1, ygdQ, SBG_RS13465, tas_2, slsA, yjbJ, osmY, ytjA -> Mostly uncharacterized, incl. Bacterial protein of unknown function (DUF903), and DUF883 N-terminal domain
dksA, rpoD, rpoZ, rpoB, rpoC -> RNA polymerase, and Sigma-70 region 3
ygdR_4, SBOV03131, SBG_RS02130, dps, SBOV10341, wrbA, msyB, SBOV12751_1, yeaG, SBG_RS06135, SBOV13211, osmC, ygdR_2, SBG_RS08535, elaB_2, ygaU, SBG_RS12510, ygdR_1, slsA, yjbJ, osmY, ytjA -> Mixed, incl. Protein of unknown function DUF903, and DUF883 N-terminal domain
SBOV03131, SBG_RS02130, dps, SBOV10341, wrbA, msyB, SBOV12751_1, yeaG, SBG_RS06135, SBOV13211, osmC, SBG_RS08535, elaB_2, ygaU, SBG_RS12510, slsA, osmY -> Mixed, incl. DUF883 N-terminal domain, and Transport-associated and nodulation domain, bacteria
SBG_RS02130, SBOV10341, wrbA, elaB_2, ygaU, osmY -> Mixed, incl. Transport-associated and nodulation domain, bacteria, and DUF883 N-terminal domain
msyB, SBOV12751_1, yeaG, SBG_RS06135, SBOV13211, SBG_RS08535, slsA -> Mixed, incl. Nitrogen utilization, and Phosphotransferase enzyme family
ygdR_4, ygdR_2, ygdR_1, yjbJ, ytjA -> Protein of unknown function DUF903, and Cell pole
ybdQ, uspF, fnr, uspE_1, yecG -> Universal stress protein family
yabB, yabC, ftsL, ftsI, murE, murF, mraY, murD, ftsW, murG, murC, ddlB, ftsQ, ftsA, ftsZ, mltD, ddlA, rodA, pbpA, ftsK, nlpC, yafL_1, mltE, ftsI2, yebA, pbpA_1, SBG_RS09145, pbpG, zipA_2, yfgA, yfhD, mltB, ftsB, mltA, mltC, murA, mtgA, mreD, mreC, mreB, ftsX, ftsE, yhhF, STY4238, murB, alr, slt -> Mixed, incl. Regulation of cell shape, and Transglycosylase SLT domain 1
yabB, yabC, ftsL, ftsI, murE, murF, mraY, murD, ftsW, murG, murC, ddlB, ftsQ, ftsA, ftsZ, ddlA, rodA, pbpA, ftsK, yafL_1, ftsI2, yebA, pbpA_1, pbpG, zipA_2, yfgA, ftsB, murA, mreD, mreC, mreB, ftsX, ftsE, yhhF, STY4238, murB, alr -> Regulation of cell shape, and Cell division site
yabB, yabC, ftsL, ftsI, murE, murF, mraY, murD, ftsW, murG, murC, ddlB, ftsQ, ftsA, ftsZ, ddlA, rodA, pbpA, ftsK, ftsI2, pbpA_1, zipA_2, yfgA, ftsB, murA, mreD, mreC, mreB, murB, alr -> Regulation of cell shape, and Cell division site
yabB, yabC, ftsL, ftsI, murE, murF, mraY, murD, ftsW, murG, murC, ddlB, ftsQ, ftsA, ftsZ, ddlA, ftsK, ftsI2, zipA_2, ftsB, murA, murB, alr -> Peptidoglycan biosynthesis, and Cell division site
yabB, yabC, ftsI, murE, murF, mraY, murD, ftsW, murG, murC, murA, murB -> Peptidoglycan biosynthesis, and Cell cycle protein
murE, murF, mraY, murD, murG, murC -> Mur ligase middle domain, and Glycosyl transferase family 4
ftsL, ftsQ, ftsA, ftsZ, ftsK, ftsI2, zipA_2, ftsB -> Reproduction
rodA, pbpA, pbpA_1, mreD, mreC -> Penicillin-binding Protein dimerisation domain, and Cell cycle protein
nusB, suhB, rnpA, rho, nusG -> DNA-templated transcription, termination, and Inositol phosphate metabolism
mltD, nlpC, mltE, SBG_RS09145, yfhD, mltB, mltA, mltC, mtgA, slt -> Transglycosylase SLT domain 1, and NlpC/P60 family
yfhD, mltB, mltA, mltC, slt -> Prokaryotic transglycosylase, active site, and RlpA-like domain superfamily
ampD, ampE, ampG, dacA, dacC, nagZ_2, SBG_RS05600, anmK_2, ldcA_3, SBG_RS08520, dacD, fmtA, murQ_1, dacB, mrcA, mpl -> Carboxypeptidase, and Peptidoglycan turnover
dacA, dacC, nagZ_2, SBG_RS05600, anmK_2, dacD, fmtA, murQ_1, dacB, mrcA -> Beta-lactamase/transpeptidase-like, and 1,6-anhydro-N-acetyl-beta-muramic acid catabolic process
nagZ_2, SBG_RS05600, anmK_2, fmtA, murQ_1 -> 1,6-anhydro-N-acetyl-beta-muramic acid catabolic process, and Beta-lactamase
dacA, dacC, dacD, dacB, mrcA -> Beta-lactamase enzyme family
tatE, SBG_RS04450, amiA, amiC, SBOV30881, sufI, glpR, glpG, tatA, tatB, tatC, tatD, amiB -> Mixed, incl. TAT protein transport complex, and Ami_3
tatE, tatA, tatB, tatC, tatD -> TAT protein transport complex
amiA, amiC, SBOV30881, glpR, glpG, amiB -> Ami_3, and Peptidase M23
ileS, proS, cysS, leuS, glnS, serS, asnS, thrS, pheS, pheT, tyrS, pth, engD, argS, metG, gltX, alaS, trpS, valS, trpS2 -> Aminoacyl-tRNA synthetase
dadX, dadA, SBG_RS12295, lgt, avtA, gltP -> Mixed, incl. Alanine metabolic process, and Lipoprotein metabolic process
ramA_2, yafK, SBG_RS02880, ybeL, ybiS, ybiT, lrp, ycbB, ycfS, ynhG, yciN, erfK, yegH, yfeC, yfeD, gcvR, bcp, gcvA, sstT, yhdG, fis, SBG_RS15570, smg, cap, cyaA, cycA, yafM -> Mixed, incl. L,D-transpeptidase catalytic domain, and YfeC-like
yafK, ybiS, ybiT, lrp, ycbB, ycfS, ynhG, erfK, yhdG, fis, SBG_RS15570, cap, cyaA, yafM -> Mixed, incl. L,D-transpeptidase catalytic domain, and Transposase IS200-like
